Streptomycin biosynthesis - Halotia branconii
KEGG pathway hbq00521
Organism: Halotia branconii (Prokaryotes > Bacteria > Cyanobacteriota > Halotia)
The steps and any description are KEGG's general ones. This genome's genes are matched to them by orthology.
Class: Metabolism > Biosynthesis of other secondary metabolites

dTDP-L-Rha biosynthesis, Glc-1P => dTDP-L-Rha (module M00793, complete in this genome):
1) D-Glucose 1-phosphate => dTDP-glucose. dTTP + D-Glucose 1-phosphate <=> Diphosphate + dTDP-glucose (R02328, EC 2.7.7.24). Catalysed by glucose-1-phosphate thymidylyltransferase: rfbA (QI031_17580).
2) dTDP-glucose => dTDP-4-oxo-6-deoxy-D-glucose. dTDP-glucose <=> dTDP-4-oxo-6-deoxy-D-glucose + H2O (R06513, EC 4.2.1.46). Catalysed by dTDP-glucose 4,6-dehydratase: rfbB (QI031_17575).
3) dTDP-4-oxo-6-deoxy-D-glucose <=> dTDP-4-dehydro-beta-L-rhamnose (R06514, EC 5.1.3.13). Catalysed by dTDP-4-dehydrorhamnose 3,5-epimerase: rfbC (QI031_12530), rfbC (QI031_17585).
4) dTDP-4-dehydro-beta-L-rhamnose => dTDP-L-rhamnose. dTDP-L-rhamnose + NADP+ <=> dTDP-4-dehydro-beta-L-rhamnose + NADPH + H+ (R02777, EC 1.1.1.133). Catalysed by dTDP-4-dehydrorhamnose reductase: QI031_00745, rfbD (QI031_17590).

Further reactions:
  D-Glucose 1-phosphate <=> D-Glucose 6-phosphate (R08639, EC 5.4.2.2). Catalysed by phosphoglucomutase: QI031_03555.
  1D-myo-Inositol 3-phosphate => myo-Inositol. 1D-myo-Inositol 3-phosphate + H2O <=> myo-Inositol + Orthophosphate (R01187, EC 3.1.3.25). Catalysed by myo-inositol-1(or 4)-monophosphatase: QI031_18900, QI031_27695.
  1-Amino-1-deoxy-scyllo-inositol 4-phosphate => 1-Guanidino-1-deoxy-scyllo-inositol 4-phosphate. L-Arginine + 1-Amino-1-deoxy-scyllo-inositol 4-phosphate <=> L-Ornithine + 1-Guanidino-1-deoxy-scyllo-inositol 4-phosphate (R03477, EC 2.1.4.2). Catalysed by scyllo-inosamine-4-phosphate amidinotransferase 1: QI031_13840.
  D-Glucose => D-Glucose 6-phosphate. ATP + D-Glucose <=> ADP + D-Glucose 6-phosphate (R00299, EC 2.7.1.2). Catalysed by glucokinase: QI031_19400; glucokinase: QI031_05960.

Modules complete in this genome:
  dTDP-L-Rha biosynthesis, Glc-1P => dTDP-L-Rha (M00793)
